Vesicle trafficking > post-Golgi trafficking > clathrin coated vesicle (CCV) machinery > AP-2 cargo adaptor complex > small subunit sigma (AP2S)
Pisum sativum, MapMan bin assignment (PLAZA 5.0)

Identifier: 22.3.1.3.4
Parent bin: Vesicle trafficking > post-Golgi trafficking > clathrin coated vesicle (CCV) machinery > AP-2 cargo adaptor complex

Genes assigned to this bin (1):
- Psat6g003080
